A KEGG organism pathway
Organism: Nocardioides marmotae (Prokaryotes > Bacteria > Actinomycetota > Nocardioides)
The steps and any description are KEGG's general ones. This genome's genes are matched to them by orthology.
Only part of this genome's gene assignments is listed here.

Reaction sequence 1 (genes listed for only part of it)
1. L-Glutamyl-tRNA(Glu) => (S)-4-Amino-5-oxopentanoate. Reaction R04109.
2. (S)-4-Amino-5-oxopentanoate => 5-Aminolevulinate. Reaction R02272.
3. 5-Aminolevulinate => Porphobilinogen. 2 5-Aminolevulinate <=> Porphobilinogen + 2 H2O (R00036, EC 4.2.1.24). Catalysed by porphobilinogen synthase: hemB (HPC71_02010).
4. Porphobilinogen => Hydroxymethylbilane. 4 Porphobilinogen + H2O <=> Hydroxymethylbilane + 4 Ammonia (R00084, EC 2.5.1.61). Catalysed by hydroxymethylbilane synthase: hemC (HPC71_02000).
5. Hydroxymethylbilane => Uroporphyrinogen III. Reaction R03165.
6. Uroporphyrinogen III => Precorrin 2. 2 S-Adenosyl-L-methionine + Uroporphyrinogen III <=> 2 S-Adenosyl-L-homocysteine + Precorrin 2 (R03194, EC 2.1.1.107). Catalysed by uroporphyrin-III C-methyltransferase / precorrin-2 dehydrogenase / sirohydrochlorin ferrochelatase: cobA (HPC71_10260).
7. Precorrin 2 => Sirohydrochlorin. Precorrin 2 + NAD+ <=> Sirohydrochlorin + NADH + H+ (R03947, EC 1.3.1.76). Catalysed by uroporphyrin-III C-methyltransferase / precorrin-2 dehydrogenase / sirohydrochlorin ferrochelatase: cobA.
8. Sirohydrochlorin => Siroheme. Siroheme + 2 H+ <=> Fe2+ + Sirohydrochlorin (R02864, EC 4.99.1.4). Catalysed by uroporphyrin-III C-methyltransferase / precorrin-2 dehydrogenase / sirohydrochlorin ferrochelatase: cobA.

Reaction sequence 2 (genes listed for only part of it)
1. Glycine => 5-Aminolevulinate. Reaction R00830.
2. 5-Aminolevulinate => Porphobilinogen. Reaction R00036 (hemB), as in step 3 of reaction sequence 1.
3. Porphobilinogen => Hydroxymethylbilane. Reaction R00084 (hemC), as in step 4 of reaction sequence 1.
4. Hydroxymethylbilane => Uroporphyrinogen III. Reaction R03165.
5. Uroporphyrinogen III => Coproporphyrinogen III. Uroporphyrinogen III <=> Coproporphyrinogen III + 4 CO2 (R03197, EC 4.1.1.37). Catalysed by uroporphyrinogen decarboxylase: hemE (HPC71_04220).
6. Coproporphyrinogen III => Protoporphyrinogen IX. Reaction R03220.
7. Protoporphyrinogen IX => Protoporphyrin. Protoporphyrinogen IX + 3 Oxygen <=> Protoporphyrin + 3 Hydrogen peroxide (R03222, EC 1.3.3.4). Catalysed by protoporphyrinogen/coproporphyrinogen III oxidase: hemG (HPC71_04255).
8. Protoporphyrin => Heme. Reaction R00310.

Further reactions
* Dimethylbenzimidazole => N1-(5-Phospho-alpha-D-ribosyl)-5,6-dimethylbenzimidazole. Nicotinate D-ribonucleotide + Dimethylbenzimidazole <=> Nicotinate + N1-(5-Phospho-alpha-D-ribosyl)-5,6-dimethylbenzimidazole + H+ (R04148, EC 2.4.2.21). Catalysed by nicotinate-nucleotide--dimethylbenzimidazole phosphoribosyltransferase: cobT (HPC71_13780).
* Adenosine-GDP-cobinamide + alpha-Ribazole => Cobamide coenzyme. Cobamide coenzyme + GMP <=> Adenosine-GDP-cobinamide + alpha-Ribazole (R05223, EC 2.7.8.26). Catalysed by adenosylcobinamide-GDP ribazoletransferase: cobS (HPC71_13785).
* Coproporphyrinogen III => Coproporphyrin III. Coproporphyrinogen III + 3 Oxygen <=> Coproporphyrin III + 3 Hydrogen peroxide (R04178, EC 1.3.3.15). Catalysed by protoporphyrinogen/coproporphyrinogen III oxidase: hemG.
* Uroporphyrinogen I => Coproporphyrinogen I. Uroporphyrinogen I <=> Coproporphyrinogen I + 4 CO2 (R04972, EC 4.1.1.37). Catalysed by uroporphyrinogen decarboxylase: hemE.
* Protoporphyrin => Magnesium protoporphyrin. ATP + Protoporphyrin + Magnesium cation + H2O <=> ADP + Orthophosphate + Magnesium protoporphyrin + 2 H+ (R03877, EC 6.6.1.1). Catalysed by magnesium chelatase subunit I: HPC71_04490.
* Fe2+ => Fe3+. Oxygen + 4 Fe2+ + 4 H+ <=> 4 Fe3+ + 2 H2O (R00078, EC 1.16.3.1). Catalysed by bacterioferritin B: HPC71_14895.
* Heme O => Heme A. Heme O + H2O + 2 Acceptor <=> Heme A + 2 Reduced acceptor (R07412, EC 1.17.99.9). Catalysed by heme a synthase: HPC71_09905.

The pathway described above: Porphyrin metabolism - Nocardioides marmotae
KEGG pathway nmar00860
Class: Metabolism > Metabolism of cofactors and vitamins

Porphyrins are a group of chemical compounds with the backbone ring structure consisting of four linked pyrrole units. Metal complexes of porphyrins, as well as those of corrinoids with the one-carbon shorter ring structure, play important biological roles. They include iron-containing heme, magnesium-containing chlorophyll, nickel-containing coenzyme F430 and cobalt-containing cobamide (such as vitamin B12 coenzyme) as shown in this map.
